# Ribosome biogenesis in eukaryotes - Nymphalis io (European peacock)
KEGG pathway niq03008
Organism: Nymphalis io (European peacock) (Eukaryotes > Animals > Insects > Lepidoptera)
Genes are placed on KEGG's reference pathway by orthology. The organism may not use every step.
Only part of this genome's gene assignments is listed here.
Class: Genetic Information Processing > Translation

Genes
* Pop1 (126774175): ribonucleases P/MRP protein subunit POP1 [K01164; EC 3.1.26.5]
* 126780838: small subunit ribosomal RNA [K01979]
* 126777416: large subunit ribosomal RNA [K01982]
* 126780842: large subunit ribosomal RNA [K01982]
* 126780845: large subunit ribosomal RNA [K01982]
* 126780854: large subunit ribosomal RNA [K01982]
* CkIIalpha (126769741): casein kinase II subunit alpha isoform X1 [K03097; EC 2.7.11.1]
* CkIIbeta (126777692): casein kinase II subunit beta [K03115]
* eIF6 (126773712): translation initiation factor 6 [K03264]
* Pop5 (126770244): ribonuclease P/MRP protein subunit POP5 [K03537; EC 3.1.26.5]
* Pop4 (126775597): ribonuclease P protein subunit p29 [K03538; EC 3.1.26.5]
* Rpp30 (126769103): ribonuclease P protein subunit p30 [K03539; EC 3.1.26.5]
* drosha (126769660): ribonuclease 3 [K03685; EC 3.1.26.3]
* Non1 (126779180): nucleolar GTP-binding protein [K06943]
* RIOK1 (126774398): serine/threonine-protein kinase RIO1 isoform X1 [K07178; EC 2.7.11.1]
* RIOK2 (126773367): serine/threonine-protein kinase RIO2 [K07179; EC 2.7.11.1]
* Nmd3 (126768940): 60S ribosomal export protein NMD3 [K07562]
* Ran (126769876): GTP-binding nuclear protein Ran [K07936]
* Rtc1 (126773903): RNA 3'-terminal phosphate cyclase-like protein [K11108]
* Gar1 (126781153): H/ACA ribonucleoprotein complex subunit 1 [K11128]
* NHP2 (126778310): H/ACA ribonucleoprotein complex subunit 2 [K11129]
* Nop10 (126776041): H/ACA ribonucleoprotein complex subunit 3 [K11130]
* Nop60B (126779521): H/ACA ribonucleoprotein complex subunit 4 [K11131; EC 5.4.99.-]
* 126773257: RNA-binding protein NOB1 [K11883]
* pcm (126768416): 5'-3' exoribonuclease 1 [K12618; EC 3.1.13.-]
* Rat1 (126775888): 5'-3' exoribonuclease 2 homolog isoform X1 [K12619; EC 3.1.13.-]
* hoip (126774355): NHP2-like protein 1 [K12845]
* 126772412: probable oligoribonuclease [K13288; EC 3.1.-.-]
* sbr (126769465): nuclear RNA export factor 1 [K14284]
* 126776345: nuclear RNA export factor 2-like [K14284]
* Nxt1 (126775877): NTF2-related export protein [K14285]
* emb (126771103): exportin-1 [K14290]
* l(1)G0020 (126776755): N-acetyltransferase 10 [K14521; EC 2.3.1.-]
* Rpp25 (126769894): ribonuclease P protein subunit p25-like protein [K14525; EC 3.1.26.5]
* Tm (126773654): ribonuclease P protein subunit p20-like isoform X1 [K14527; EC 3.1.26.5]
* 126772375: uncharacterized protein LOC126772375 [K14530; EC 3.1.26.5]
* 126773330: ribosome assembly protein 1 [K14536; EC 3.6.5.-]
* Ns2 (126774181): nuclear GTP-binding protein [K14537]
* Ns1 (126768648): nuclear GTP-binding protein [K14538]
* Ns3 (126774460): large subunit GTPase 1 [K14539; EC 3.6.1.-]
* Mat89Ba (126773517): U3 small nucleolar RNA-associated protein 22 [K14544]
* 126774337: ribosomal RNA-processing protein 7 [K14545]
* 126778473: U3 small nucleolar RNA-associated protein 5 [K14546]
* l(3)72Dn (126774111): U3 small nucleolar RNA-associated protein 4 [K14548]
* 126773359: U3 small nucleolar RNA-associated protein 15 [K14549]
* l(2)k09022 (126781282): U3 small nucleolar RNA-associated protein 10 [K14550]
* wcd (126768962): U3 small nucleolar RNA-associated protein 18 [K14553]
* 126772790: U3 small nucleolar RNA-associated protein 21 [K14554]
* 126770764: U3 small nucleolar RNA-associated protein 12 [K14556]
* 126768123: periodic tryptophan protein 2 [K14558]
* 126777979: U3 small nucleolar RNA-associated protein MPP10 [K14559]
* 126778379: U3 small nucleolar ribonucleoprotein protein IMP3 [K14560]
* 126778244: U3 small nucleolar ribonucleoprotein protein IMP4 [K14561]
* Fib (126778538): rRNA 2'-O-methyltransferase fibrillarin [K14563; EC 2.1.1.-]
* Nop56 (126778190): nucleolar protein 56 [K14564]
* nop5 (126780937): nucleolar protein 58 [K14565]
* Bka (126771175): U3 small nucleolar RNA-associated protein 24 [K14566]
* Nep1 (126775766): ribosomal RNA small subunit methyltransferase NEP1 [K14568; EC 2.1.1.260]
* 126772164: ribosome biogenesis protein BMS1 [K14569]
* smid (126769386): ribosome biogenesis ATPase [K14571]
* 126776774: nucleolar protein 4 [K14573]
* Sbds (126770139): ribosome maturation protein SDO1 [K14574]
* 126771446: ATPase family gene 2 protein homolog A [K14575]
* Ak6 (126772682): adenylate kinase isoenzyme 6 homolog [K18532; EC 2.7.4.3]
